Organism: Corallococcus exiguus. Proteins placed by automatic annotation (unreviewed entries).

Sub-pathway: D-ribose 5-phosphate from D-ribulose 5-phosphate (non-oxidative stage)
Step 1 of 1: ribose-5-phosphate isomerase (EC 5.3.1.6). Genes: rpiA (GTZ93_14875, A0A7X5BTC9)
  aldehydo-D-ribose 5-phosphate = D-ribulose 5-phosphate [RHEA:14657]

Sub-pathway: D-glyceraldehyde 3-phosphate and beta-D-fructose 6-phosphate from D-ribose 5-phosphate and D-xylulose 5-phosphate (non-oxidative stage)
Step 2 of 3: transaldolase (EC 2.2.1.2). Genes: tal (GTZ93_15545, A0A7X4YBE9), fsa (GTZ93_14075, A0A7Y1WZC8)
  D-sedoheptulose 7-phosphate + D-glyceraldehyde 3-phosphate = D-erythrose 4-phosphate + beta-D-fructose 6-phosphate [RHEA:17053]

Sub-pathway: D-ribulose 5-phosphate from D-glucose 6-phosphate (oxidative stage)
Step 1 of 3: glucose-6-phosphate dehydrogenase (NADP(+)) (EC 1.1.1.49); glucose-6-phosphate dehydrogenase [NAD(P)(+)] (EC 1.1.1.363). Genes: zwf (GTZ93_04020, A0A7X5BRD1)
  D-glucose 6-phosphate + NADP(+) = 6-phospho-D-glucono-1,5-lactone + NADPH + H(+) [RHEA:15841]
Step 2 of 3: 6-phosphogluconolactonase (EC 3.1.1.31). Genes: pgl (GTZ93_04015, A0A7X4Y793)
  6-phospho-D-glucono-1,5-lactone + H2O = 6-phospho-D-gluconate + H(+) [RHEA:12556]
Step 3 of 3: phosphogluconate dehydrogenase (NADP(+)-dependent, decarboxylating) (EC 1.1.1.44). Genes: gndA (GTZ93_04010, A0A7X4Y5L2)
  6-phospho-D-gluconate + NADP(+) = D-ribulose 5-phosphate + CO2 + NADPH [RHEA:10116]

Pathway: pentose phosphate pathway (carbohydrate degradation) in Corallococcus exiguus.
